Organism: Zea mays
Source: MaizeCyc Gramene table (computationally predicted pathway/genome database)
The source copy stores no step order; order and directions below are inferred from shared metabolites.

Reaction steps:
1. L-cystathionine + H2O => L-homocysteine + pyruvate + ammonium (EC 4.4.1.13)
   enzyme: Methionine gamma-lyase, encoded by GBWI-65159, GBWI-86162
   enzyme: Tyrosine transaminase, encoded by GBWI-72399, GBWI-67073, GBWI-72269, GBWI-81661
   enzyme: Cystathionine beta-lyase, encoded by GBWI-51439
2. L-homocysteine + S-methyl-L-methionine => 2 L-methionine + H+ (EC 2.1.1.10)
   enzyme: Homocysteine S-methyltransferase, encoded by GBWI-85050, GBWI-53700, GBWI-76133, GBWI-74708
   enzyme: homocysteine S-methyltransferase, encoded by GBWI-77372
3. S-adenosyl-L-methionine + L-homocysteine => L-methionine + S-adenosyl-L-homocysteine + H+ (EC 2.1.1.10)
   enzyme: Homocysteine S-methyltransferase, encoded by GBWI-85050, GBWI-53700, GBWI-76133, GBWI-74708
   enzyme: homocysteine S-methyltransferase, encoded by GBWI-77372
   follows step 1
4. 5-methyltetrahydropteroyl tri-L-glutamate + L-homocysteine => tetrahydropteroyl tri-L-glutamate + L-methionine (EC 2.1.1.14)
   enzyme: 5-methyltetrahydropteroyltriglutamate--homocysteine S-methyltransferase, encoded by GBWI-86995, GBWI-85141, GBWI-64998
   follows step 1
5. L-homoserine + ATP => H+ + O-phospho-L-homoserine + ADP (EC 2.7.1.39)
   enzyme: Homoserine kinase, encoded by GBWI-81352, GBWI-60679, GBWI-53526, GBWI-77336, GBWI-85947, GBWI-51042, GBWI-70788, GBWI-68765, GBWI-76020, GBWI-74041, GBWI-81191, GBWI-84443, GBWI-54232, GBWI-67247
   enzyme: homoserine kinase, encoded by GBWI-55296, GBWI-85678, GBWI-72299, GBWI-60009, GBWI-66424, GBWI-52181, GBWI-87671, GBWI-58141, GBWI-52192, GBWI-77758, GBWI-83976, GBWI-73980
   enzyme: Peroxidase, encoded by GBWI-83765
   enzyme: Trans-feruloyl-CoA synthase, encoded by GBWI-85908
   enzyme: Phosphogluconate dehydrogenase (decarboxylating), encoded by GBWI-75189

Genes (44): GBWI-65159, GBWI-72399, GBWI-51439, GBWI-67073, GBWI-72269, GBWI-81661, GBWI-86162, GBWI-85050, GBWI-53700, GBWI-76133, GBWI-74708, GBWI-77372, GBWI-86995, GBWI-85141, GBWI-64998, GBWI-81352, GBWI-55296, GBWI-85678, GBWI-72299, GBWI-60009, GBWI-66424, GBWI-60679, GBWI-52181, GBWI-53526, GBWI-77336, GBWI-83765, GBWI-87671, GBWI-85947, GBWI-58141, GBWI-51042, GBWI-52192, GBWI-77758, GBWI-70788, GBWI-68765, GBWI-83976, GBWI-85908, GBWI-76020, GBWI-74041, GBWI-75189, GBWI-81191, GBWI-84443, GBWI-73980, GBWI-54232, GBWI-67247

Pathway name: methionine biosynthesis II

Identifier: PWY-702
Synonyms: L-methionine biosynthesis via O-phospho-homoserine
Pathway class: L-methionine De Novo Biosynthesis
Evidence in the reference record: computational

Summary (from the reference record of this pathway):
Methionine biosynthesis in plants differs from that in microorganisms. O-phospho-homoserine, instead of O-succinyl-homoserine, is the intermediate converting homoserine to cystathionine. Plants can utilize 5-methyltetrahydropteroyltriglutamate, S-methylmethionine, and S-adenosylmethionine as methyl donors in converting homocysteine to methionine.
